Organism: Oryza nivara
Source: PlantRegMap
Method: promoter scan with the factor's binding motif, no further support

Genes with the motif in their promoter (751):
EPlONIG00000000009, EPlONIG00000000138, EPlONIG00000000183, EPlONIG00000000300, EPlONIG00000000330, EPlONIG00000000333, EPlONIG00000000349, EPlONIG00000000357, EPlONIG00000000358, EPlONIG00000000359, EPlONIG00000000360, EPlONIG00000000509, EPlONIG00000000510, EPlONIG00000000512, EPlONIG00000000581, EPlONIG00000000604, EPlONIG00000000627, EPlONIG00000000628, EPlONIG00000000732, EPlONIG00000000910, EPlONIG00000000958, EPlONIG00000000965, EPlONIG00000001190, EPlONIG00000001350, EPlONIG00000001663,
EPlONIG00000001763, EPlONIG00000001849, EPlONIG00000001880, EPlONIG00000001884, EPlONIG00000001953, ONIVA01G00250, ONIVA01G00820, ONIVA01G00930, ONIVA01G01560, ONIVA01G03000, ONIVA01G03190, ONIVA01G03360, ONIVA01G04070, ONIVA01G04540, ONIVA01G04690, ONIVA01G04820, ONIVA01G05160, ONIVA01G05790, ONIVA01G06070, ONIVA01G06160, ONIVA01G06300, ONIVA01G07160, ONIVA01G07710, ONIVA01G07860, ONIVA01G07960,
ONIVA01G08040, ONIVA01G09340, ONIVA01G09390, ONIVA01G09640, ONIVA01G09970, ONIVA01G10780, ONIVA01G11320, ONIVA01G11920, ONIVA01G12510, ONIVA01G12550, ONIVA01G12730, ONIVA01G12910, ONIVA01G15100, ONIVA01G16400, ONIVA01G16410, ONIVA01G16650, ONIVA01G16970, ONIVA01G18240, ONIVA01G18680, ONIVA01G19130, ONIVA01G20260, ONIVA01G21300, ONIVA01G21480, ONIVA01G22260, ONIVA01G23010,
ONIVA01G23890, ONIVA01G24750, ONIVA01G25740, ONIVA01G25780, ONIVA01G27030, ONIVA01G28110, ONIVA01G28860, ONIVA01G29370, ONIVA01G29450, ONIVA01G29700, ONIVA01G30890, ONIVA01G32400, ONIVA01G33860, ONIVA01G33980, ONIVA01G37480, ONIVA01G37630, ONIVA01G38400, ONIVA01G39370, ONIVA01G41180, ONIVA01G41270, ONIVA01G42850, ONIVA01G45450, ONIVA01G45610, ONIVA01G46400, ONIVA01G46630,
ONIVA01G46730, ONIVA01G47760, ONIVA01G47990, ONIVA01G48090, ONIVA01G48350, ONIVA01G48860, ONIVA01G49130, ONIVA01G49310, ONIVA01G49380, ONIVA01G49710, ONIVA01G50770, ONIVA02G00140, ONIVA02G01080, ONIVA02G01110, ONIVA02G01180, ONIVA02G01340, ONIVA02G01640, ONIVA02G01700, ONIVA02G01890, ONIVA02G02140, ONIVA02G02710, ONIVA02G03300, ONIVA02G03500, ONIVA02G04460, ONIVA02G04670,
ONIVA02G05120, ONIVA02G05340, ONIVA02G05540, ONIVA02G06950, ONIVA02G06960, ONIVA02G07230, ONIVA02G07370, ONIVA02G08570, ONIVA02G09010, ONIVA02G09700, ONIVA02G10030, ONIVA02G11030, ONIVA02G13010, ONIVA02G14610, ONIVA02G14830, ONIVA02G15380, ONIVA02G15390, ONIVA02G16080, ONIVA02G16380, ONIVA02G16530, ONIVA02G17080, ONIVA02G17580, ONIVA02G19710, ONIVA02G20490, ONIVA02G20540,
ONIVA02G20590, ONIVA02G21530, ONIVA02G21570, ONIVA02G21830, ONIVA02G21850, ONIVA02G22180, ONIVA02G22480, ONIVA02G23310, ONIVA02G23560, ONIVA02G24360, ONIVA02G25340, ONIVA02G25820, ONIVA02G25890, ONIVA02G28780, ONIVA02G29810, ONIVA02G30380, ONIVA02G31000, ONIVA02G31360, ONIVA02G32190, ONIVA02G34620, ONIVA02G34720, ONIVA02G36810, ONIVA02G37130, ONIVA02G37370, ONIVA02G37600,
ONIVA02G38270, ONIVA02G38470, ONIVA02G39040, ONIVA02G40000, ONIVA02G40660, ONIVA02G40790, ONIVA02G40980, ONIVA02G41130, ONIVA03G00120, ONIVA03G00250, ONIVA03G00440, ONIVA03G00500, ONIVA03G00650, ONIVA03G01180, ONIVA03G01850, ONIVA03G02320, ONIVA03G02420, ONIVA03G03000, ONIVA03G03270, ONIVA03G04270, ONIVA03G04290, ONIVA03G04410, ONIVA03G04510, ONIVA03G04590, ONIVA03G04840,
ONIVA03G06040, ONIVA03G06270, ONIVA03G06430, ONIVA03G07450, ONIVA03G07530, ONIVA03G08370, ONIVA03G08690, ONIVA03G09140, ONIVA03G10360, ONIVA03G10970, ONIVA03G12210, ONIVA03G13630, ONIVA03G14240, ONIVA03G14400, ONIVA03G14530, ONIVA03G15340, ONIVA03G15780, ONIVA03G16190, ONIVA03G17890, ONIVA03G19190, ONIVA03G19220, ONIVA03G20930, ONIVA03G22570, ONIVA03G22630, ONIVA03G23290,
ONIVA03G23890, ONIVA03G25850, ONIVA03G26200, ONIVA03G26950, ONIVA03G27490, ONIVA03G27780, ONIVA03G28280, ONIVA03G30030, ONIVA03G30630, ONIVA03G30640, ONIVA03G31500, ONIVA03G32550, ONIVA03G33810, ONIVA03G34260, ONIVA03G35150, ONIVA03G35900, ONIVA03G36390, ONIVA03G36590, ONIVA03G36650, ONIVA03G36830, ONIVA03G37950, ONIVA03G37960, ONIVA03G38350, ONIVA03G38650, ONIVA03G38660,
ONIVA03G38750, ONIVA03G38830, ONIVA03G38840, ONIVA03G38940, ONIVA03G40080, ONIVA03G40300, ONIVA03G40620, ONIVA03G41290, ONIVA03G41420, ONIVA03G41440, ONIVA03G41640, ONIVA03G42040, ONIVA03G42340, ONIVA03G42470, ONIVA03G42810, ONIVA03G42860, ONIVA03G43100, ONIVA03G43330, ONIVA03G43530, ONIVA03G43790, ONIVA04G00020, ONIVA04G00240, ONIVA04G00690, ONIVA04G00800, ONIVA04G01810,
ONIVA04G01980, ONIVA04G02000, ONIVA04G02010, ONIVA04G02020, ONIVA04G02820, ONIVA04G04120, ONIVA04G05460, ONIVA04G08220, ONIVA04G09420, ONIVA04G10390, ONIVA04G10430, ONIVA04G11530, ONIVA04G11970, ONIVA04G12010, ONIVA04G12050, ONIVA04G12220, ONIVA04G12770, ONIVA04G12920, ONIVA04G13330, ONIVA04G13550, ONIVA04G14380, ONIVA04G14540, ONIVA04G14770, ONIVA04G15240, ONIVA04G15410,
ONIVA04G17470, ONIVA04G18300, ONIVA04G18380, ONIVA04G20120, ONIVA04G20390, ONIVA04G20860, ONIVA04G20900, ONIVA04G21180, ONIVA04G21260, ONIVA04G21690, ONIVA04G22410, ONIVA04G23440, ONIVA04G23760, ONIVA04G24070, ONIVA04G24080, ONIVA04G25980, ONIVA04G27110, ONIVA04G27260, ONIVA04G28030, ONIVA04G28300, ONIVA04G28320, ONIVA04G28700, ONIVA04G29440, ONIVA05G00500, ONIVA05G01270,
ONIVA05G01470, ONIVA05G01880, ONIVA05G01920, ONIVA05G02350, ONIVA05G02450, ONIVA05G03170, ONIVA05G03310, ONIVA05G03850, ONIVA05G04050, ONIVA05G04310, ONIVA05G04450, ONIVA05G05030, ONIVA05G05490, ONIVA05G06270, ONIVA05G06380, ONIVA05G09700, ONIVA05G09710, ONIVA05G12300, ONIVA05G13160, ONIVA05G14550, ONIVA05G14820, ONIVA05G14850, ONIVA05G15140, ONIVA05G15240, ONIVA05G15670,
ONIVA05G16260, ONIVA05G17190, ONIVA05G17250, ONIVA05G17380, ONIVA05G17950, ONIVA05G18150, ONIVA05G18540, ONIVA05G18640, ONIVA05G19400, ONIVA05G19540, ONIVA05G20170, ONIVA05G20220, ONIVA05G20310, ONIVA05G21490, ONIVA05G21720, ONIVA05G22140, ONIVA05G22400, ONIVA05G22810, ONIVA05G23520, ONIVA05G24690, ONIVA05G24770, ONIVA05G24870, ONIVA05G25620, ONIVA05G26350, ONIVA05G26560,
ONIVA05G26660, ONIVA05G26920, ONIVA05G28480, ONIVA05G29010, ONIVA05G29030, ONIVA05G29160, ONIVA05G29660, ONIVA05G29990, ONIVA05G30100, ONIVA05G30280, ONIVA06G00030, ONIVA06G00140, ONIVA06G00260, ONIVA06G00420, ONIVA06G01880, ONIVA06G01900, ONIVA06G02500, ONIVA06G02530, ONIVA06G02950, ONIVA06G03850, ONIVA06G03940, ONIVA06G04470, ONIVA06G05120, ONIVA06G05190, ONIVA06G05400,
ONIVA06G06070, ONIVA06G06950, ONIVA06G06970, ONIVA06G06980, ONIVA06G08060, ONIVA06G08080, ONIVA06G08900, ONIVA06G09010, ONIVA06G10180, ONIVA06G10320, ONIVA06G11210, ONIVA06G11850, ONIVA06G12880, ONIVA06G13140, ONIVA06G14330, ONIVA06G16110, ONIVA06G16480, ONIVA06G17450, ONIVA06G17570, ONIVA06G17770, ONIVA06G18500, ONIVA06G19810, ONIVA06G19990, ONIVA06G20040, ONIVA06G20290,
ONIVA06G20410, ONIVA06G20530, ONIVA06G20720, ONIVA06G20870, ONIVA06G20880, ONIVA06G21480, ONIVA06G22890, ONIVA06G23090, ONIVA06G24350, ONIVA06G24920, ONIVA06G25420, ONIVA06G25460, ONIVA06G26520, ONIVA06G27300, ONIVA06G27720, ONIVA06G28040, ONIVA06G28560, ONIVA06G29560, ONIVA06G29740, ONIVA06G29950, ONIVA06G30340, ONIVA06G30420, ONIVA06G31100, ONIVA06G31140, ONIVA07G00500,
ONIVA07G00610, ONIVA07G01030, ONIVA07G01330, ONIVA07G01990, ONIVA07G02880, ONIVA07G03070, ONIVA07G03200, ONIVA07G03320, ONIVA07G03340, ONIVA07G04150, ONIVA07G04210, ONIVA07G04440, ONIVA07G05330, ONIVA07G07530, ONIVA07G07570, ONIVA07G07770, ONIVA07G08490, ONIVA07G08500, ONIVA07G09210, ONIVA07G09820, ONIVA07G10280, ONIVA07G12370, ONIVA07G12600, ONIVA07G12750, ONIVA07G13520,
ONIVA07G15850, ONIVA07G16360, ONIVA07G16370, ONIVA07G16650, ONIVA07G17270, ONIVA07G18050, ONIVA07G18120, ONIVA07G19800, ONIVA07G21550, ONIVA07G22250, ONIVA07G22640, ONIVA07G22740, ONIVA07G22780, ONIVA07G23190, ONIVA07G23390, ONIVA07G24530, ONIVA07G25080, ONIVA07G25550, ONIVA07G25640, ONIVA07G26510, ONIVA07G26520, ONIVA07G26860, ONIVA07G26950, ONIVA07G27190, ONIVA08G00290,
ONIVA08G00330, ONIVA08G00400, ONIVA08G01070, ONIVA08G01700, ONIVA08G02490, ONIVA08G03220, ONIVA08G03420, ONIVA08G03690, ONIVA08G03730, ONIVA08G03800, ONIVA08G04610, ONIVA08G05220, ONIVA08G05450, ONIVA08G05460, ONIVA08G05560, ONIVA08G05960, ONIVA08G06000, ONIVA08G06120, ONIVA08G07220, ONIVA08G07740, ONIVA08G08410, ONIVA08G08420, ONIVA08G08900, ONIVA08G08910, ONIVA08G09040,
ONIVA08G09440, ONIVA08G10310, ONIVA08G11240, ONIVA08G11580, ONIVA08G12390, ONIVA08G12450, ONIVA08G12640, ONIVA08G13770, ONIVA08G14060, ONIVA08G14520, ONIVA08G14840, ONIVA08G16240, ONIVA08G16250, ONIVA08G16360, ONIVA08G16590, ONIVA08G16700, ONIVA08G16940, ONIVA08G17300, ONIVA08G18470, ONIVA08G18810, ONIVA08G19280, ONIVA08G20750, ONIVA08G20950, ONIVA08G21530, ONIVA08G21800,
ONIVA08G22950, ONIVA08G23040, ONIVA08G23180, ONIVA08G23420, ONIVA08G25210, ONIVA08G25590, ONIVA08G26030, ONIVA08G26100, ONIVA08G26170, ONIVA08G26180, ONIVA09G00140, ONIVA09G00240, ONIVA09G00520, ONIVA09G01090, ONIVA09G01120, ONIVA09G01160, ONIVA09G01210, ONIVA09G01230, ONIVA09G01440, ONIVA09G02330, ONIVA09G02400, ONIVA09G02530, ONIVA09G02570, ONIVA09G02630, ONIVA09G02800,
ONIVA09G02950, ONIVA09G03010, ONIVA09G03360, ONIVA09G03420, ONIVA09G03430, ONIVA09G03780, ONIVA09G04970, ONIVA09G05240, ONIVA09G05810, ONIVA09G06760, ONIVA09G06770, ONIVA09G07260, ONIVA09G07360, ONIVA09G07400, ONIVA09G07510, ONIVA09G08140, ONIVA09G08350, ONIVA09G08510, ONIVA09G09200, ONIVA09G10100, ONIVA09G10580, ONIVA09G11130, ONIVA09G11730, ONIVA09G11950, ONIVA09G14110,
ONIVA09G14540, ONIVA09G14710, ONIVA09G14790, ONIVA09G15670, ONIVA09G16220, ONIVA09G16290, ONIVA09G16960, ONIVA09G17250, ONIVA09G17650, ONIVA09G18510, ONIVA09G18840, ONIVA09G20070, ONIVA09G20250, ONIVA09G20460, ONIVA09G20970, ONIVA10G00690, ONIVA10G01320, ONIVA10G01430, ONIVA10G01870, ONIVA10G01880, ONIVA10G01990, ONIVA10G02190, ONIVA10G03210, ONIVA10G03620, ONIVA10G03900,
ONIVA10G04830, ONIVA10G05540, ONIVA10G05620, ONIVA10G06030, ONIVA10G06250, ONIVA10G07520, ONIVA10G07950, ONIVA10G08090, ONIVA10G09310, ONIVA10G09320, ONIVA10G09560, ONIVA10G09880, ONIVA10G10720, ONIVA10G11540, ONIVA10G11720, ONIVA10G12010, ONIVA10G12660, ONIVA10G13140, ONIVA10G13690, ONIVA10G13700, ONIVA10G13940, ONIVA10G14340, ONIVA10G14440, ONIVA10G14610, ONIVA10G15270,
ONIVA10G15680, ONIVA10G15710, ONIVA10G15850, ONIVA10G15990, ONIVA10G16600, ONIVA10G17010, ONIVA10G17240, ONIVA10G18650, ONIVA10G19770, ONIVA10G20320, ONIVA10G20520, ONIVA10G20830, ONIVA10G22010, ONIVA10G22020, ONIVA10G22090, ONIVA10G22100, ONIVA11G01210, ONIVA11G02000, ONIVA11G02200, ONIVA11G02660, ONIVA11G02670, ONIVA11G03510, ONIVA11G05530, ONIVA11G05770, ONIVA11G06200,
ONIVA11G06720, ONIVA11G08140, ONIVA11G08170, ONIVA11G08720, ONIVA11G08740, ONIVA11G08890, ONIVA11G09140, ONIVA11G09590, ONIVA11G09640, ONIVA11G10000, ONIVA11G11140, ONIVA11G11410, ONIVA11G11450, ONIVA11G11760, ONIVA11G12420, ONIVA11G12630, ONIVA11G12710, ONIVA11G13040, ONIVA11G13180, ONIVA11G15720, ONIVA11G16140, ONIVA11G17840, ONIVA11G18280, ONIVA11G18650, ONIVA11G18710,
ONIVA11G19100, ONIVA11G21760, ONIVA11G21930, ONIVA11G22270, ONIVA11G23020, ONIVA11G23070, ONIVA11G23310, ONIVA12G00600, ONIVA12G00770, ONIVA12G00910, ONIVA12G00950, ONIVA12G01670, ONIVA12G02180, ONIVA12G02910, ONIVA12G03060, ONIVA12G03200, ONIVA12G03940, ONIVA12G04310, ONIVA12G04690, ONIVA12G05110, ONIVA12G06010, ONIVA12G07610, ONIVA12G08180, ONIVA12G08460, ONIVA12G08530,
ONIVA12G08820, ONIVA12G09050, ONIVA12G09740, ONIVA12G10410, ONIVA12G10480, ONIVA12G10610, ONIVA12G10620, ONIVA12G10880, ONIVA12G10910, ONIVA12G11060, ONIVA12G11100, ONIVA12G11840, ONIVA12G13130, ONIVA12G14850, ONIVA12G15260, ONIVA12G15270, ONIVA12G16100, ONIVA12G16110, ONIVA12G16470, ONIVA12G17480, ONIVA12G17510, ONIVA12G17620, ONIVA12G17740, ONIVA12G17900, ONIVA12G18860,
ONIVA12G18870

Regulon: ONIVA04G27090 targets
